Organism: Corynebacterium haematomassiliense. Proteins placed by automatic annotation (unreviewed entries).

Sub-pathway: glycine from L-serine
Step 1 of 1: glycine hydroxymethyltransferase (EC 2.1.2.1). Genes: glyA (H0193_00610, A0A7W2I2R2)
  (6R)-5,10-methylene-5,6,7,8-tetrahydrofolate + glycine + H2O = (6S)-5,6,7,8-tetrahydrofolate + L-serine [RHEA:15481]

Pathway: glycine biosynthesis (amino-acid biosynthesis) in Corynebacterium haematomassiliense.
